Cysteine biosynthesis in Magnetococcus marinus MC-1

Genome GCF_000014865.1 (Alphaproteobacteria); 5 of 8 orthologous groups present.

- CysN, Sulfate adenylyltransferase large subunit (COG2895; EC 2.7.7.4): MMC1_RS05215 (WP_011712693.1, 634 aa)
  sulfate + ATP + H(+) = adenosine 5'-phosphosulfate + diphosphate
- CysC, Adenylylsulfate kinase (COG0529; EC 2.7.1.25): MMC1_RS05215 (WP_011712693.1, 634 aa), MMC1_RS13040 (WP_011714168.1, 388 aa)
  adenosine 5'-phosphosulfate + ATP = 3'-phosphoadenylyl sulfate + ADP + H(+)
- CysH, Phosphoadenylyl sulfate (PAPS) reductase (COG0175; EC 1.8.4.8): MMC1_RS05210 (WP_265101293.1, 298 aa)
  [thioredoxin]-disulfide + sulfite + adenosine 3',5'-bisphosphate + 2 H(+) = [thioredoxin]-dithiol + 3'-phosphoadenylyl sulfate
- CysE, Serine acetyltransferase (COG1045; EC 2.3.1.30): MMC1_RS15705 (WP_011714619.1, 237 aa)
  L-serine + acetyl-CoA = O-acetyl-L-serine + CoA
- CysK, Cysteine synthase (COG0031; EC 2.5.1.47): MMC1_RS10760 (WP_011713731.1, 296 aa), MMC1_RS17485 (WP_011714959.1, 311 aa)
  O-acetyl-L-serine + hydrogen sulfide = L-cysteine + acetate
Not found in this genome: MET3 (COG2046), CysJ (COG0369), CysI (COG0155)
